L-methionine biosynthesis via salvage pathway in Paenibacillus agaridevorans

Class: Amino-acid biosynthesis. Proteins placed by automatic annotation (unreviewed entries).

Other members. Genes: PAT3040_00749 (A0A2R5ES70)
